Galactose metabolism in Oceanospirillum linum

Class: Carbohydrate metabolism. Proteins placed by automatic annotation (unreviewed entries).

Member: UDP-glucose 4-epimerase (EC 5.1.3.2). Genes: BTA35_0216150 (A0A1T1H7S1)
  UDP-alpha-D-glucose = UDP-alpha-D-galactose [RHEA:22168]
